Phosphatidylethanolamine biosynthesis in Butyricimonas faecalis

Class: Phospholipid metabolism. Proteins placed by automatic annotation (unreviewed entries).

Sub-pathway: phosphatidylethanolamine from CDP-diacylglycerol
Step 2 of 2: phosphatidylserine decarboxylase (EC 4.1.1.65). Genes: psd (D8S85_06555, A0A3S9VRP8)
  a 1,2-diacyl-sn-glycero-3-phospho-L-serine + H(+) = a 1,2-diacyl-sn-glycero-3-phosphoethanolamine + CO2 [RHEA:20828]
